A KEGG organism pathway
Organism: Salinicola sp. JS01 (Prokaryotes > Bacteria > other Gammaproteobacteria > Salinicola)
The steps and any description are KEGG's general ones. This genome's genes are matched to them by orthology.

## Reactions
- UDP-glucose <=> UDP-glucuronate. UDP-glucose + H2O + 2 NAD+ <=> UDP-glucuronate + 2 NADH + 2 H+ (R00286, EC 1.1.1.22). Catalysed by UDPglucose 6-dehydrogenase: QO259_07830, QO259_08415.
- D-Xylulose <=> D-Xylulose 5-phosphate. ATP + D-Xylulose <=> ADP + D-Xylulose 5-phosphate (R01639, EC 2.7.1.17). Catalysed by xylulokinase: xylB (QO259_13060).
- D-Glucose 1-phosphate => UDP-glucose. UTP + D-Glucose 1-phosphate <=> Diphosphate + UDP-glucose (R00289, EC 2.7.7.9). Catalysed by UTP--glucose-1-phosphate uridylyltransferase: galU (QO259_08410).
- D-Fructuronate <=> D-Mannonate. D-Mannonate + NAD+ <=> D-Fructuronate + NADH + H+ (R02454, EC 1.1.1.57). Catalysed by fructuronate reductase: QO259_14695.
- D-Mannonate <=> 2-Dehydro-3-deoxy-D-gluconate. D-Mannonate <=> 2-Dehydro-3-deoxy-D-gluconate + H2O (R05606, EC 4.2.1.8). Catalysed by mannonate dehydratase: uxuA (QO259_14700); mannonate dehydratase: QO259_14670.
- D-Tagaturonate => D-Altronate. D-Altronate + NAD+ <=> D-Tagaturonate + NADH + H+ (R02555, EC 1.1.1.58). Catalysed by tagaturonate reductase: QO259_05055.
- 3-Dehydro-L-gulonate => 3-Dehydro-L-gulonate 6-phosphate. 3-Dehydro-L-gulonate + ATP <=> 3-Dehydro-L-gulonate 6-phosphate + ADP (R07127, EC 2.7.1.53). Catalysed by L-xylulokinase: QO259_02085.
- L-Xylulose <=> L-Xylulose 5-phosphate. ATP + L-Xylulose <=> ADP + L-Xylulose 5-phosphate (R01901, EC 2.7.1.53). Catalysed by L-xylulokinase: QO259_02085.
- D-Xylose => D-Xylonolactone. D-Xylose + NAD+ <=> D-Xylonolactone + NADH + H+ (R01429, EC 1.1.1.175). Catalysed by D-xylose 1-dehydrogenase: QO259_05095.
- D-Xylonolactone <=> D-Xylonate. D-Xylonolactone + H2O <=> D-Xylonate (R02427, EC 3.1.1.110). Catalysed by xylono-1,5-lactonase: QO259_00280.
- D-Xylonate <=> 2-Dehydro-3-deoxy-D-xylonate. D-Xylonate <=> 2-Dehydro-3-deoxy-D-xylonate + H2O (R02429, EC 4.2.1.82). Catalysed by xylonate dehydratase: QO259_05020.
- 2,5-Dioxopentanoate => 2-Oxoglutarate. 2,5-Dioxopentanoate + NADP+ + H2O <=> 2-Oxoglutarate + NADPH + H+ (R00264, EC 1.2.1.26). Catalysed by 2,5-dioxopentanoate dehydrogenase: QO259_16640.
- D-Ribulose 5-phosphate <=> D-Xylulose 5-phosphate (R01529, EC 5.1.3.1). Catalysed by ribulose-phosphate 3-epimerase: rpe (QO259_06915).
- D-Ribulose <=> D-Ribulose 5-phosphate. ATP + D-Ribulose <=> ADP + D-Ribulose 5-phosphate (R01526, EC 2.7.1.47). Catalysed by D-ribulokinase: QO259_04810.

Name of this pathway: Pentose and glucuronate interconversions - Salinicola sp. JS01
KEGG pathway sajs00040
Class: Metabolism > Carbohydrate metabolism
